A KEGG organism pathway
Organism: Xanthomonas euroxanthea (Prokaryotes > Bacteria > other Gammaproteobacteria > Xanthomonas)
Derived from the reference map by orthology, which does not show that the pathway is active here.
Only part of this genome's gene assignments is listed here.

Reactions:
  L-Tryptophan => L-Formylkynurenine. L-Tryptophan + Oxygen <=> L-Formylkynurenine (R00678, EC 1.13.11.11). Catalysed by tryptophan 2,3-dioxygenase: XSP_000438.
  3-Hydroxy-L-kynurenine => 3-Hydroxyanthranilate. 3-Hydroxy-L-kynurenine + H2O <=> 3-Hydroxyanthranilate + L-Alanine (R02668, EC 3.7.1.3). Catalysed by kynureninase: kynU (XSP_001670).
  3-Hydroxyanthranilate => 2-Amino-3-carboxymuconate semialdehyde. 3-Hydroxyanthranilate + Oxygen <=> 2-Amino-3-carboxymuconate semialdehyde (R02665, EC 1.13.11.6). Catalysed by 3-hydroxyanthranilate 3,4-dioxygenase: XSP_001672.
  3-Hydroxyanthranilate => Cinnavalininate. 2 3-Hydroxyanthranilate + 4 Oxygen <=> Cinnavalininate + 2 Superoxide + 2 Hydrogen peroxide + 2 H+ (R02670, EC 1.11.1.21, 1.11.1.6). Catalysed by catalase: XSP_001232, XSP_003759, XSP_003798; catalase-peroxidase: katG (XSP_001323).
  Indole-3-acetaldehyde => Indole-3-acetate. Indole-3-acetaldehyde + NAD+ + H2O <=> Indole-3-acetate + NADH + H+ (R02678, EC 1.2.1.3). Catalysed by aldehyde dehydrogenase (NAD+): XSP_000868.
  (Indol-3-yl)acetamide => Indole-3-acetate. (Indol-3-yl)acetamide + H2O <=> Indole-3-acetate + Ammonia (R03096, EC 3.5.1.4). Catalysed by amidase: XSP_000985.
  L-Formylkynurenine => Formylanthranilate. L-Formylkynurenine + H2O <=> Formylanthranilate + L-Alanine (R03936, EC 3.7.1.3). Catalysed by kynureninase: kynU.
  L-Kynurenine => Anthranilate. L-Kynurenine + H2O <=> Anthranilate + L-Alanine (R00987, EC 3.7.1.3). Catalysed by kynureninase: kynU.
  3-Hydroxykynurenamine => 4,8-Dihydroxyquinoline. 3-Hydroxykynurenamine + Oxygen <=> 4,8-Dihydroxyquinoline + Ammonia + Hydrogen peroxide (R04907, EC 1.4.3.4). Catalysed by monoamine oxidase: XSP_003262.
  2-Oxoadipate => Glutaryl-CoA. 2-Oxoadipate + CoA + NAD+ <=> Glutaryl-CoA + CO2 + NADH + H+ (R01933, EC 1.2.1.-). Catalysed by dihydrolipoyl dehydrogenase: lpdA (XSP_001601), lpdA (XSP_003484); 2-oxoglutarate dehydrogenase E2 component (dihydrolipoamide succinyltransferase): sucB (XSP_001602).
  Glutaryl-CoA => Crotonoyl-CoA. Glutaryl-CoA + Electron-transferring flavoprotein <=> Crotonoyl-CoA + Reduced electron-transferring flavoprotein + CO2 (R02488, EC 1.3.8.6). Catalysed by glutaryl-CoA dehydrogenase: XSP_001509.
  Crotonoyl-CoA => (S)-3-Hydroxybutanoyl-CoA. (S)-3-Hydroxybutanoyl-CoA <=> Crotonoyl-CoA + H2O (R03026, EC 4.2.1.17). Catalysed by 3-hydroxyacyl-CoA dehydrogenase / enoyl-CoA hydratase / 3-hydroxybutyryl-CoA epimerase: XSP_001349.
  (S)-3-Hydroxybutanoyl-CoA => Acetoacetyl-CoA. (S)-3-Hydroxybutanoyl-CoA + NAD+ <=> Acetoacetyl-CoA + NADH + H+ (R01975, EC 1.1.1.35). Catalysed by 3-hydroxyacyl-CoA dehydrogenase / enoyl-CoA hydratase / 3-hydroxybutyryl-CoA epimerase: XSP_001349.
  Acetoacetyl-CoA => Acetyl-CoA. 2 Acetyl-CoA <=> CoA + Acetoacetyl-CoA (R00238, EC 2.3.1.9). Catalysed by acetyl-CoA C-acetyltransferase: XSP_000214, XSP_001380.
  5-Hydroxykynurenamine => 4,6-Dihydroxyquinoline. 5-Hydroxykynurenamine + H2O + Oxygen <=> 4,6-Dihydroxyquinoline + Ammonia + Hydrogen peroxide + H2O (R04908, EC 1.4.3.4). Catalysed by monoamine oxidase: XSP_003262.
  Serotonin => 5-Hydroxyindoleacetaldehyde. Serotonin + H2O + Oxygen <=> 5-Hydroxyindoleacetaldehyde + Ammonia + Hydrogen peroxide (R02908, EC 1.4.3.4). Catalysed by monoamine oxidase: XSP_003262.
  5-Hydroxyindoleacetaldehyde => 5-Hydroxyindoleacetate. 5-Hydroxyindoleacetaldehyde + NAD+ + H2O <=> 5-Hydroxyindoleacetate + H+ + NADH (R04903, EC 1.2.1.3). Catalysed by aldehyde dehydrogenase (NAD+): XSP_000868.
  Tryptamine => Indole-3-acetaldehyde. Tryptamine + H2O + Oxygen <=> Indole-3-acetaldehyde + Ammonia + Hydrogen peroxide (R02173, EC 1.4.3.4). Catalysed by monoamine oxidase: XSP_003262.

Name of this pathway: Tryptophan metabolism - Xanthomonas euroxanthea
KEGG pathway xeu00380
Class: Metabolism > Amino acid metabolism
